A KEGG organism pathway
Organism: Macrobrachium rosenbergii (giant freshwater prawn) (Eukaryotes > Animals > other Arthropods > Crustaceans)
Genes are placed on KEGG's reference pathway by orthology. The organism may not use every step.
Only part of this genome's gene assignments is listed here.

Reactions
  Morphine (BAN) => Morphine-3-glucuronide. Morphine + UDP-glucuronate <=> Morphine-3-glucuronide + UDP (R08262, EC 2.4.1.17). Catalysed by glucuronosyltransferase: 136826118, 136826119, 136838136.
  Morphine (BAN) => Morphine-6-glucuronide. Morphine + UDP-glucuronate <=> Morphine-6-glucuronide + UDP (R08263, EC 2.4.1.17). Catalysed by glucuronosyltransferase: 136826118, 136826119, 136838136.
  Codeine (USP) => Codeine-6-glucuronide. UDP-glucuronate + Codeine <=> UDP + Codeine-6-glucuronide (R08261, EC 2.4.1.17). Catalysed by glucuronosyltransferase: 136826118, 136826119, 136838136.
  Aldophosphamide => 4-Glutathionyl cyclophosphamide. Aldophosphamide + Glutathione <=> 4-Glutathionyl cyclophosphamide + H2O (R08280, EC 2.5.1.18). Catalysed by glutathione S-transferase: 136825259, 136826841, 136826880, 136828881, 136832844, 136833277, 136835302, 136835927, 136843149, 136843302, 136843556, 136845257, 136848788, 136848789, 136849138, 136853202, 136853380, 136854541, 136854542, 136855261; prostaglandin-H2 D-isomerase / glutathione transferase: 136828051, 136828052, 136828370, 136834810, 136838703.
  Aldophosphamide => Alcophosphamide. Aldophosphamide + NADH + H+ <=> Alcophosphamide + NAD+ (R08281, EC 1.1.1.1). Catalysed by S-(hydroxymethyl)glutathione dehydrogenase / alcohol dehydrogenase: Fdh (136835027), 136835056, 136847233, 136851253.
  Aldophosphamide => Carboxyphosphamide. Aldophosphamide + NAD+ + H2O <=> Carboxyphosphamide + NADH + H+ (R08282, EC 1.2.1.5). Catalysed by aldehyde dehydrogenase (NAD(P)+): 136827942, 136838724.
  Aldophosphamide => Carboxyphosphamide. Aldophosphamide + NADP+ + H2O <=> Carboxyphosphamide + NADPH + H+ (R08283, EC 1.2.1.5). Catalysed by aldehyde dehydrogenase (NAD(P)+): 136827942, 136838724.
  2-Phenyl-1,3-propanediol monocarbamate => 3-Carbamoyl-2-phenylpropionaldehyde. 2-Phenyl-1,3-propanediol monocarbamate + NAD+ <=> 3-Carbamoyl-2-phenylpropionaldehyde + NADH + H+ (R08306, EC 1.1.1.1). Catalysed by S-(hydroxymethyl)glutathione dehydrogenase / alcohol dehydrogenase: Fdh, 136835056, 136847233, 136851253.
  3-Carbamoyl-2-phenylpropionaldehyde => 3-Carbamoyl-2-phenylpropionic acid. 3-Carbamoyl-2-phenylpropionaldehyde + NAD+ + H2O <=> 3-Carbamoyl-2-phenylpropionic acid + NADH + H+ (R08307, EC 1.2.1.5). Catalysed by aldehyde dehydrogenase (NAD(P)+): 136827942, 136838724.
  4-Hydroxy-5-phenyltetrahydro-1,3-oxazin-2-one => 5-Phenyl-1,3-oxazinane-2,4-dione. 4-Hydroxy-5-phenyltetrahydro-1,3-oxazin-2-one + NAD+ <=> 5-Phenyl-1,3-oxazinane-2,4-dione + NADH + H+ (R08310, EC 1.1.1.1). Catalysed by S-(hydroxymethyl)glutathione dehydrogenase / alcohol dehydrogenase: Fdh, 136835056, 136847233, 136851253.

The pathway described above: Drug metabolism - cytochrome P450 - Macrobrachium rosenbergii (giant freshwater prawn)
KEGG pathway mrj00982
Class: Metabolism > Xenobiotics biodegradation and metabolism
